Arginine biosynthesis in Pelistega ratti NLN63

Genome GCF_009833965.1 (Betaproteobacteria); 12 of 12 orthologous groups present.

- ArgA, N-acetylglutamate synthase (COG1246; EC 2.3.1.1): F9B76_RS00260 (WP_159990283.1, 450 aa), F9B76_RS09295 (WP_159991858.1, 171 aa)
  L-glutamate + acetyl-CoA = N-acetyl-L-glutamate + CoA + H(+)
- ArgJ, Glutamate N-acetyltransferase (ornithine transacetylase) (COG1364; EC 2.3.1.1;EC 2.3.1.35): F9B76_RS05975 (WP_159991291.1, 407 aa)
  L-glutamate + acetyl-CoA = N-acetyl-L-glutamate + CoA + H(+); N(2)-acetyl-L-ornithine + L-glutamate = N-acetyl-L-glutamate + L-ornithine
- ArgB, N-acetylglutamate kinase (COG0548; EC 2.7.2.8): F9B76_RS00260 (WP_159990283.1, 450 aa), F9B76_RS08350 (WP_159991701.1, 294 aa)
  N-acetyl-L-glutamate + ATP = N-acetyl-L-glutamyl 5-phosphate + ADP
- ArgC, N-acetyl-gamma-glutamylphosphate reductase (COG0002; EC 1.2.1.38): F9B76_RS05785 (WP_159991259.1, 348 aa)
  N-acetyl-L-glutamate 5-semialdehyde + phosphate + NADP(+) = N-acetyl-L-glutamyl 5-phosphate + NADPH + H(+)
- ArgD, Acetylornithine aminotransferase (COG0160; EC 2.6.1.11): F9B76_RS08395 (WP_159991710.1, 434 aa)
  N(2)-acetyl-L-ornithine + 2-oxoglutarate = N-acetyl-L-glutamate 5-semialdehyde + L-glutamate
- ArgD, Acetylornithine aminotransferase (COG4992; EC 2.6.1.11;EC 2.6.1.17): F9B76_RS06300 (WP_159991341.1, 396 aa)
  N(2)-acetyl-L-ornithine + 2-oxoglutarate = N-acetyl-L-glutamate 5-semialdehyde + L-glutamate; N-succinyl-(2S,6S)-2,6-diaminopimelate + 2-oxoglutarate = (S)-2-succinylamino-6-oxoheptanedioate + L-glutamate
- ArgE, Acetylornithine deacetylase (COG0624; EC 3.5.1.16): F9B76_RS01335 (WP_159990463.1, 382 aa)
  N(2)-acetyl-L-ornithine + H2O = L-ornithine + acetate
- CarA, Carbamoylphosphate synthase small subunit (COG0505; EC 6.3.5.5): F9B76_RS04315 (WP_159991000.1, 382 aa)
  hydrogencarbonate + L-glutamine + 2 ATP + H2O = carbamoyl phosphate + L-glutamate + 2 ADP + phosphate + 2 H(+)
- CarB, Carbamoylphosphate synthase large subunit (COG0458; EC 6.3.5.5): F9B76_RS04310 (WP_159990999.1, 1076 aa), F9B76_RS04355 (WP_159991007.1, 401 aa)
  hydrogencarbonate + L-glutamine + 2 ATP + H2O = carbamoyl phosphate + L-glutamate + 2 ADP + phosphate + 2 H(+)
- ArgF, Ornithine carbamoyltransferase (COG0078; EC 2.1.3.3): F9B76_RS01510 (WP_159990494.1, 318 aa)
  carbamoyl phosphate + L-ornithine = L-citrulline + phosphate + H(+)
- ArgG, Argininosuccinate synthase (COG0137; EC 6.3.4.5): F9B76_RS01505 (WP_159990493.1, 406 aa)
  L-citrulline + L-aspartate + ATP = 2-(N(omega)-L-arginino)succinate + AMP + diphosphate + H(+)
- ArgH, Argininosuccinate lyase (COG0165; EC 4.3.2.1): F9B76_RS01630 (WP_159990516.1, 465 aa)
  2-(N(omega)-L-arginino)succinate = fumarate + L-arginine
